EMBL GEMs Chitinilyticum aquatile DSM 21506: Transport, Inner Membrane
Organism: Chitinilyticum aquatile DSM 21506
120 reactions and 61 genes.
The model file names no subsystems; reactions are grouped by the subsystem or pathway that their identifiers have in BiGG, VMH, KEGG or MetaCyc, so a group may be only a fragment of its pathway.

1. 1,2 diacylglycerol transport via flipping (periplasm to cytoplasm, n-C16:1) (12DGR161tipp)
   1,2-Diacyl-sn-glycerol (dihexadec-9-enoyl, n-C16:1) [periplasm] => 1,2-Diacyl-sn-glycerol (dihexadec-9-enoyl, n-C16:1) [cytosol]

2. 2-Acyl-sn-glycero-3-phosphatidate (n-C12:0) transporter via facilitated diffusion (periplasm) (2AGPA120tipp)
   2-dodecanoyl-sn-glycerol 3-phosphate [periplasm] => 2-dodecanoyl-sn-glycerol 3-phosphate [cytosol]
   Genes: WP_028452468.1

3. 2-Acyl-sn-glycero-3-phosphatidate (n-C14:0) transporter via facilitated diffusion (periplasm) (2AGPA140tipp)
   2-tetradecanoyl-sn-glycerol 3-phosphate [periplasm] => 2-tetradecanoyl-sn-glycerol 3-phosphate [cytosol]
   Genes: WP_028452468.1

4. 2-Acyl-sn-glycero-3-phosphatidate (n-C14:1) transporter via facilitated diffusion (periplasm) (2AGPA141tipp)
   2-tetradec-7-enoyl-sn-glycerol 3-phosphate [periplasm] => 2-tetradec-7-enoyl-sn-glycerol 3-phosphate [cytosol]
   Genes: WP_028452468.1

5. 2-Acyl-sn-glycero-3-phosphatidate (n-C16:0) transporter via facilitated diffusion (periplasm) (2AGPA160tipp)
   2-hexadecanoyl-sn-glycerol 3-phosphate [periplasm] => 2-hexadecanoyl-sn-glycerol 3-phosphate [cytosol]
   Genes: WP_028452468.1

6. 2-Acyl-sn-glycero-3-phosphatidate (n-C16:1) transporter via facilitated diffusion (periplasm) (2AGPA161tipp)
   2-hexadec-9-enoyl-sn-glycerol 3-phosphate [periplasm] => 2-hexadec-9-enoyl-sn-glycerol 3-phosphate [cytosol]
   Genes: WP_028452468.1

7. 2-Acyl-sn-glycero-3-phosphatidate (n-C18:0) transporter via facilitated diffusion (periplasm) (2AGPA180tipp)
   2-octadecanoyl-sn-glycerol 3-phosphate [periplasm] => 2-octadecanoyl-sn-glycerol 3-phosphate [cytosol]
   Genes: WP_028452468.1

8. 2-Acyl-sn-glycero-3-phosphatidate (n-C18:1) transporter via facilitated diffusion (periplasm) (2AGPA181tipp)
   2-octadec-11-enoyl-sn-glycerol 3-phosphate [periplasm] => 2-octadec-11-enoyl-sn-glycerol 3-phosphate [cytosol]
   Genes: WP_028452468.1

9. 2-Acyl-sn-glycero-3-phosphoethanolamine (n-C12:0) transporter via facilitated diffusion (periplasm) (2AGPE120tipp)
   2-Acyl-sn-glycero-3-phosphoethanolamine (n-C12:0) [periplasm] => 2-Acyl-sn-glycero-3-phosphoethanolamine (n-C12:0) [cytosol]
   Genes: WP_028452468.1

10. 2-Acyl-sn-glycero-3-phosphoethanolamine (n-C14:0) transporter via facilitated diffusion (periplasm) (2AGPE140tipp)
   2-Acyl-sn-glycero-3-phosphoethanolamine (n-C14:0) [periplasm] => 2-Acyl-sn-glycero-3-phosphoethanolamine (n-C14:0) [cytosol]
   Genes: WP_028452468.1

11. 2-Acyl-sn-glycero-3-phosphoethanolamine (n-C14:1) transporter via facilitated diffusion (periplasm) (2AGPE141tipp)
   2-Acyl-sn-glycero-3-phosphoethanolamine (n-C14:1) [periplasm] => 2-Acyl-sn-glycero-3-phosphoethanolamine (n-C14:1) [cytosol]
   Genes: WP_028452468.1

12. 2-Acyl-sn-glycero-3-phosphoethanolamine (n-C16:0) transporter via facilitated diffusion (periplasm) (2AGPE160tipp)
   2-Acyl-sn-glycero-3-phosphoethanolamine (n-C16:0) [periplasm] => 2-Acyl-sn-glycero-3-phosphoethanolamine (n-C16:0) [cytosol]
   Genes: WP_028452468.1

13. 2-Acyl-sn-glycero-3-phosphoethanolamine (n-C16:1) transporter via facilitated diffusion (periplasm) (2AGPE161tipp)
   2-Acyl-sn-glycero-3-phosphoethanolamine (n-C16:1) [periplasm] => 2-Acyl-sn-glycero-3-phosphoethanolamine (n-C16:1) [cytosol]
   Genes: WP_028452468.1

14. 2-Acyl-sn-glycero-3-phosphoethanolamine (n-C18:0) transporter via facilitated diffusion (periplasm) (2AGPE180tipp)
   2-Acyl-sn-glycero-3-phosphoethanolamine (n-C18:0) [periplasm] => 2-Acyl-sn-glycero-3-phosphoethanolamine (n-C18:0) [cytosol]
   Genes: WP_028452468.1

15. 2-Acyl-sn-glycero-3-phosphoethanolamine (n-C18:1) transporter via facilitated diffusion (periplasm) (2AGPE181tipp)
   2-Acyl-sn-glycero-3-phosphoethanolamine (n-C18:1) [periplasm] => 2-Acyl-sn-glycero-3-phosphoethanolamine (n-C18:1) [cytosol]
   Genes: WP_028452468.1

16. 2-Acyl-sn-glycero-3-phosphoglycerol (n-C12:0) transporter via facilitated diffusion (periplasm) (2AGPG120tipp)
   2-Acyl-sn-glycero-3-phosphoglycerol (n-C12:0) [periplasm] => 2-Acyl-sn-glycero-3-phosphoglycerol (n-C12:0) [cytosol]
   Genes: WP_028452468.1

17. 2-Acyl-sn-glycero-3-phosphoglycerol (n-C14:0) transporter via facilitated diffusion (periplasm) (2AGPG140tipp)
   2-Acyl-sn-glycero-3-phosphoglycerol (n-C14:0) [periplasm] => 2-Acyl-sn-glycero-3-phosphoglycerol (n-C14:0) [cytosol]
   Genes: WP_028452468.1

18. 2-Acyl-sn-glycero-3-phosphoglycerol (n-C14:1) transporter via facilitated diffusion (periplasm) (2AGPG141tipp)
   2-Acyl-sn-glycero-3-phosphoglycerol (n-C14:1) [periplasm] => 2-Acyl-sn-glycero-3-phosphoglycerol (n-C14:1) [cytosol]
   Genes: WP_028452468.1

19. 2-Acyl-sn-glycero-3-phosphoglycerol (n-C16:0) transporter via facilitated diffusion (periplasm) (2AGPG160tipp)
   2-Acyl-sn-glycero-3-phosphoglycerol (n-C16:0) [periplasm] => 2-Acyl-sn-glycero-3-phosphoglycerol (n-C16:0) [cytosol]
   Genes: WP_028452468.1

20. 2-Acyl-sn-glycero-3-phosphoglycerol (n-C16:1) transporter via facilitated diffusion (periplasm) (2AGPG161tipp)
   2-Acyl-sn-glycero-3-phosphoglycerol (n-C16:1) [periplasm] => 2-Acyl-sn-glycero-3-phosphoglycerol (n-C16:1) [cytosol]
   Genes: WP_028452468.1

21. 2-Acyl-sn-glycero-3-phosphoglycerol (n-C18:0) transporter via facilitated diffusion (periplasm) (2AGPG180tipp)
   2-Acyl-sn-glycero-3-phosphoglycerol (n-C18:0) [periplasm] => 2-Acyl-sn-glycero-3-phosphoglycerol (n-C18:0) [cytosol]
   Genes: WP_028452468.1

22. 2-Acyl-sn-glycero-3-phosphoglycerol (n-C18:1) transporter via facilitated diffusion (periplasm) (2AGPG181tipp)
   2-Acyl-sn-glycero-3-phosphoglycerol (n-C18:1) [periplasm] => 2-Acyl-sn-glycero-3-phosphoglycerol (n-C18:1) [cytosol]
   Genes: WP_028452468.1

23. 3OXOADPt LPAREN pp RPAREN (3OXOADPt_pp)
   H+ [periplasm] + 3-Oxoadipate [periplasm] <=> H+ [cytosol] + 3-Oxoadipate [cytosol]

24. 4 hydroxyphenylacetate transport in via proton symport periplasm (4HOXPACt2pp)
   H+ [periplasm] + 4-Hydroxyphenylacetate [periplasm] => H+ [cytosol] + 4-Hydroxyphenylacetate [cytosol]
   Genes: WP_051279576.1

25. Na+/Acetate symport (periplasm) (ACt4pp)
   Acetate [periplasm] + Sodium [periplasm] <=> Acetate [cytosol] + Sodium [cytosol]
   Genes: WP_028453361.1

26. Adenine transport via proton symport (reversible) (periplasm) (ADEt2rpp)
   Adenine [periplasm] + H+ [periplasm] <=> Adenine [cytosol] + H+ [cytosol]
   Genes: WP_028451835.1

27. Adenosine transport in via proton symport (periplasm) (ADNt2pp)
   Adenosine [periplasm] + H+ [periplasm] <=> Adenosine [cytosol] + H+ [cytosol]

28. D-alanyl-D-alanine (DalaDala) transport via ABC system (periplasm) (ALAALAabcpp)
   ATP [cytosol] + H2O [cytosol] + D-Alanyl-D-alanine [periplasm] => ADP [cytosol] + D-Alanyl-D-alanine [cytosol] + H+ [cytosol] + Phosphate [cytosol]
   Genes: WP_028452412.1 and WP_028452413.1 and WP_028452414.1 and WP_028452415.1 and WP_051279170.1

29. L-arabinose transport via proton antiport (periplasm) (ARBt3ipp)
   L-Arabinose [cytosol] + H+ [periplasm] => H+ [cytosol] + L-Arabinose [periplasm]
   Genes: WP_034639955.1

30. L-aspartate transport via ABC system (periplasm) (ASPabcpp), EC 3.6.3.21
   ATP [cytosol] + H2O [cytosol] + L-Aspartate [periplasm] => ADP [cytosol] + L-Aspartate [cytosol] + H+ [cytosol] + Phosphate [cytosol]
   Genes: WP_028452808.1 and WP_028452810.1 and WP_034640961.1 and WP_051279344.1

31. Calcium transport via ABC system (periplasm) (CA2abcpp), EC 3.6.3.8
   ATP [cytosol] + H2O [cytosol] + Calcium [periplasm] => ADP [cytosol] + Calcium [cytosol] + H+ [cytosol] + Phosphate [cytosol]
   Genes: WP_051278916.1

32. L-Cysteinylglycine (Cys-Gly) transport via ABC system (periplasm) (CGLYabcpp)
   ATP [cytosol] + H2O [cytosol] + Cys-Gly [periplasm] => ADP [cytosol] + Cys-Gly [cytosol] + H+ [cytosol] + Phosphate [cytosol]
   Genes: WP_028452412.1 and WP_028452413.1 and WP_028452414.1 and WP_028452415.1 and WP_051279170.1

33. Choline transport via proton symport (periplasm) (CHLt2pp)
   Choline [periplasm] + H+ [periplasm] => Choline [cytosol] + H+ [cytosol]
   Genes: WP_051279601.1

34. CO2 transporter via diffusion (periplasm) (CO2tpp)
   CO2 [periplasm] <=> CO2 [cytosol]
   Genes: none (spontaneous)

35. L-carnitine outward transport (H+ antiport) (CRNt2rpp)
   L-Carnitine [periplasm] + H+ [periplasm] <=> L-Carnitine [cytosol] + H+ [cytosol]
   Genes: WP_028451739.1

36. Chromate transport via ABC system (periplasm) (CRO4abcpp)
   ATP [cytosol] + H2O [cytosol] + Chromate [periplasm] => ADP [cytosol] + H+ [cytosol] + Phosphate [cytosol] + Chromate [cytosol]
   Genes: WP_028452681.1 and WP_028452682.1 and WP_028452683.1 and WP_028452686.1

37. Crotonobetaine transport via ABC system (periplasm) (CTBTabcpp)
   ATP [cytosol] + H2O [cytosol] + Crotonobetaine [periplasm] => ADP [cytosol] + Crotonobetaine [cytosol] + H+ [cytosol] + Phosphate [cytosol]

38. Cronobetaine outward transport (H+ antiport) (CTBTt2rpp)
   Crotonobetaine [periplasm] + H+ [periplasm] <=> Crotonobetaine [cytosol] + H+ [cytosol]
   Genes: WP_028451739.1

39. D-arabinose transport via proton antiport (periplasm) (DARBt3ipp)
   H+ [periplasm] + D Arabinose [cytosol] => H+ [cytosol] + D Arabinose [periplasm]
   Genes: WP_028452140.1 or WP_034639955.1

40. Ethanol reversible transport via diffusion (periplasm) (ETOHtrpp)
   Ethanol [periplasm] <=> Ethanol [cytosol]
   Genes: none (spontaneous)

41. Formaldehyde transport via diffusion (periplasm) (FALDtpp)
   Formaldehyde [periplasm] <=> Formaldehyde [cytosol]
   Genes: none (spontaneous)

42. Iron (II) transport via ABC system (GTP) (periplasm) (FE2Gabcpp)
   GTP [cytosol] + H2O [cytosol] + Fe2+ [periplasm] => Fe2+ [cytosol] + GDP [cytosol] + H+ [cytosol] + Phosphate [cytosol]
   Genes: WP_028451527.1

43. Iron (III) transport via ABC system (GTP) (periplasm) (FE3Gabcpp)
   GTP [cytosol] + H2O [cytosol] + Fe3+ [periplasm] => Fe3+ [cytosol] + GDP [cytosol] + H+ [cytosol] + Phosphate [cytosol]
   Genes: WP_028451527.1

44. Enterochelin transport2 via ABC system periplasm (FEENTER2tpp)
   ATP [cytosol] + Enterochelin [cytosol] + H2O [cytosol] => ADP [cytosol] + H+ [cytosol] + Phosphate [cytosol] + Enterochelin [periplasm]

45. Ferrioxamine G fe transport via ABC system periplasm (FEROXGFEabcpp)
   ATP [cytosol] + H2O [cytosol] + Ferrioxamine-G-fe [periplasm] => ADP [cytosol] + H+ [cytosol] + Phosphate [cytosol] + Ferrioxamine-G-fe [cytosol]

46. Ferrioxamine G facilitated transport periplasm (FEROXGtpp)
   Ferrioxamine-G [periplasm] <=> Ferrioxamine-G [cytosol]

47. D-galacturonate transport via proton symport, reversible (periplasm) (GALURt2rpp)
   D-Galacturonate [periplasm] + H+ [periplasm] <=> D-Galacturonate [cytosol] + H+ [cytosol]
   Genes: WP_034639659.1

48. D-glucose transport via ABC system (periplasm) (GLCabcpp), EC 3.6.3.17
   ATP [cytosol] + H2O [cytosol] + D-Glucose [periplasm] => ADP [cytosol] + D-Glucose [cytosol] + H+ [cytosol] + Phosphate [cytosol]
   Genes: WP_028453158.1 and WP_028453159.1 and WP_028453160.1 and WP_028453161.1

49. D-gluconate transport via proton symport, reversible (periplasm) (GLCNt2rpp)
   D-Gluconate [periplasm] + H+ [periplasm] <=> D-Gluconate [cytosol] + H+ [cytosol]
   Genes: WP_028452327.1

50. D-glucuronate transport via proton symport, reversible (periplasm) (GLCURt2rpp)
   D-Glucuronate [periplasm] + H+ [periplasm] <=> D-Glucuronate [cytosol] + H+ [cytosol]
   Genes: WP_034639659.1

51. L-glutamate transport via ABC system (periplasm) (GLUabcpp), EC 3.6.3.21
   ATP [cytosol] + H2O [cytosol] + L-Glutamate [periplasm] => ADP [cytosol] + L-Glutamate [cytosol] + H+ [cytosol] + Phosphate [cytosol]
   Genes: WP_028452808.1 and WP_028452810.1 and WP_034640961.1 and WP_051279344.1

52. Na+/glutamate symport (periplasm) (GLUt4pp)
   L-Glutamate [periplasm] + Sodium [periplasm] => L-Glutamate [cytosol] + Sodium [cytosol]
   Genes: WP_028452005.1

53. Sn-Glycerol 3-phosphate transport via ABC system (periplasm) (GLYC3Pabcpp), EC 3.6.3.20
   ATP [cytosol] + H2O [cytosol] + Glycerol 3-phosphate [periplasm] => ADP [cytosol] + Glycerol 3-phosphate [cytosol] + H+ [cytosol] + Phosphate [cytosol]

54. Glycerol-3-phosphate : phosphate antiporter (periplasm) (GLYC3Pt6pp)
   Phosphate [cytosol] + Glycerol 3-phosphate [periplasm] => Glycerol 3-phosphate [cytosol] + Phosphate [periplasm]

55. Glycolate transport via sodium symport (periplasm) (GLYCLTt4pp)
   Glycolate [periplasm] + Sodium [periplasm] => Glycolate [cytosol] + Sodium [cytosol]
   Genes: WP_028453361.1

56. Glycerol transport via channel (periplasm) (GLYCtpp)
   Glycerol [cytosol] <=> Glycerol [periplasm]
   Genes: none (spontaneous)

57. Glutathione export via ABC system (cytoplasm to periplasm) (GTHRDabc2pp)
   ATP [cytosol] + Reduced glutathione [cytosol] + H2O [cytosol] => ADP [cytosol] + H+ [cytosol] + Phosphate [cytosol] + Reduced glutathione [periplasm]

58. H2O transport via diffusion (periplasm) (H2Otpp)
   H2O [periplasm] <=> H2O [cytosol]
   Genes: WP_034639210.1 (can also be spontaneous)

59. Hydrogen transport diffusion (periplasm) (H2tpp)
   H2 [periplasm] <=> H2 [cytosol]
   Genes: none (spontaneous)

60. Indole transport via proton symport, irreversible (periplasm) (INDOLEt2pp)
   H+ [cytosol] + Indole [cytosol] => H+ [periplasm] + Indole [periplasm]
   Genes: WP_028452620.1 or (WP_028452620.1 and WP_028452621.1) or (WP_028452576.1 and WP_028452620.1 and WP_081413021.1) or (WP_028452620.1 and WP_028452621.1 and WP_081413021.1)

61. KDO(2)-lipid IV A transport via ABC system (periplasm) (K2L4Aabcpp)
   ATP [cytosol] + H2O [cytosol] + KDO(2)-lipid IV(A) [cytosol] => ADP [cytosol] + H+ [cytosol] + Phosphate [cytosol] + KDO(2)-lipid IV(A) [periplasm]
   Genes: WP_028450985.1 or WP_034639666.1

62. L-alanyl-L-glutamate transport in via proton symport (periplasm) (LALALGLUtpp)
   L-alanine-L-glutamate [periplasm] + H+ [periplasm] => L-alanine-L-glutamate [cytosol] + H+ [cytosol]
   Genes: WP_051279549.1

63. Melibiose transport in via antiport (periplasm) (MELIBt3ipp)
   Melibiose [cytosol] + H+ [periplasm] => H+ [cytosol] + Melibiose [periplasm]
   Genes: WP_034639955.1

64. Methanol reversible transport via diffusion (periplasm) (MEOHtrpp)
   Methanol [periplasm] <=> Methanol [cytosol]
   Genes: none (spontaneous)

65. Manganese (Mn+2) transport in via proton symport (periplasm) (MNt2pp)
   H+ [periplasm] + Mn2+ [periplasm] => H+ [cytosol] + Mn2+ [cytosol]

66. Ammonium transport out via K+ antiport (periplasm) (NH4t4pp)
   Potassium [cytosol] + Ammonium [periplasm] => Ammonium [cytosol] + Potassium [periplasm]
   Genes: WP_028453242.1

67. Nitrate transport in via proton symport (periplasm) (NO3t2pp)
   H+ [periplasm] + Nitrate [periplasm] => H+ [cytosol] + Nitrate [cytosol]
   Genes: WP_028453724.1

68. Oxalate:Formate antiporter (periplasm) (OXFOt4pp)
   Formate [cytosol] + Oxalate [periplasm] <=> Oxalate [cytosol] + Formate [periplasm]
   Genes: WP_034640144.1

69. Phosphatidate transport via ABC system (n-C12:0, periplasm) (PA120abcpp)
   ATP [cytosol] + H2O [cytosol] + 1,2-didodecanoyl-sn-glycerol 3-phosphate [cytosol] => ADP [cytosol] + H+ [cytosol] + Phosphate [cytosol] + 1,2-didodecanoyl-sn-glycerol 3-phosphate [periplasm]
   Genes: WP_028450985.1 or WP_034639666.1

70. Phosphatidate transport via ABC system (n-C14:0, periplasm) (PA140abcpp)
   ATP [cytosol] + H2O [cytosol] + 1,2-ditetradecanoyl-sn-glycerol 3-phosphate [cytosol] => ADP [cytosol] + H+ [cytosol] + Phosphate [cytosol] + 1,2-ditetradecanoyl-sn-glycerol 3-phosphate [periplasm]
   Genes: WP_028450985.1 or WP_034639666.1

71. Phosphatidate transport via ABC system (n-C14:1, periplasm) (PA141abcpp)
   ATP [cytosol] + H2O [cytosol] + 1,2-ditetradec-7-enoyl-sn-glycerol 3-phosphate [cytosol] => ADP [cytosol] + H+ [cytosol] + Phosphate [cytosol] + 1,2-ditetradec-7-enoyl-sn-glycerol 3-phosphate [periplasm]
   Genes: WP_028450985.1 or WP_034639666.1

72. Phosphatidate transport via ABC system (n-C16:0, periplasm) (PA160abcpp)
   ATP [cytosol] + H2O [cytosol] + 1,2-dihexadecanoyl-sn-glycerol 3-phosphate [cytosol] => ADP [cytosol] + H+ [cytosol] + Phosphate [cytosol] + 1,2-dihexadecanoyl-sn-glycerol 3-phosphate [periplasm]
   Genes: WP_028450985.1 or WP_034639666.1

73. Phosphatidate transport via ABC system (n-C16:1, periplasm) (PA161abcpp)
   ATP [cytosol] + H2O [cytosol] + 1,2-dihexadec-9-enoyl-sn-glycerol 3-phosphate [cytosol] => ADP [cytosol] + H+ [cytosol] + Phosphate [cytosol] + 1,2-dihexadec-9-enoyl-sn-glycerol 3-phosphate [periplasm]
   Genes: WP_028450985.1 or WP_034639666.1

74. Phosphatidate transport via ABC system (n-C18:0, periplasm) (PA180abcpp)
   ATP [cytosol] + H2O [cytosol] + 1,2-dioctadecanoyl-sn-glycerol 3-phosphate [cytosol] => ADP [cytosol] + H+ [cytosol] + Phosphate [cytosol] + 1,2-dioctadecanoyl-sn-glycerol 3-phosphate [periplasm]
   Genes: WP_028450985.1 or WP_034639666.1

75. Phosphatidate transport via ABC system (n-C18:1, periplasm) (PA181abcpp)
   ATP [cytosol] + H2O [cytosol] + 1,2-dioctadec-11-enoyl-sn-glycerol 3-phosphate [cytosol] => ADP [cytosol] + H+ [cytosol] + Phosphate [cytosol] + 1,2-dioctadec-11-enoyl-sn-glycerol 3-phosphate [periplasm]
   Genes: WP_028450985.1 or WP_034639666.1

76. Phenylacetic acid transport via sodium symport MSF (PACt3)
   Sodium [periplasm] + Phenylacetic acid [periplasm] <=> Sodium [cytosol] + Phenylacetic acid [cytosol]

77. Phosphatidylethanolamine transport via ABC system (n-C12:0, periplasm) (PE120abcpp)
   ATP [cytosol] + H2O [cytosol] + Phosphatidylethanolamine (didodecanoyl, n-C12:0) [cytosol] => ADP [cytosol] + H+ [cytosol] + Phosphate [cytosol] + Phosphatidylethanolamine (didodecanoyl, n-C12:0) [periplasm]
   Genes: WP_028450985.1 or WP_028452562.1 or WP_034639666.1

78. Phosphatidylethanolamine transport via ABC system (n-C14:0, periplasm) (PE140abcpp)
   ATP [cytosol] + H2O [cytosol] + Phosphatidylethanolamine (ditetradecanoyl, n-C14:0) [cytosol] => ADP [cytosol] + H+ [cytosol] + Phosphate [cytosol] + Phosphatidylethanolamine (ditetradecanoyl, n-C14:0) [periplasm]
   Genes: WP_028450985.1 or WP_034639666.1

79. Phosphatidylethanolamine transport via ABC system (n-C14:1, periplasm) (PE141abcpp)
   ATP [cytosol] + H2O [cytosol] + Phosphatidylethanolamine (ditetradec-7-enoyl, n-C14:1) [cytosol] => ADP [cytosol] + H+ [cytosol] + Phosphate [cytosol] + Phosphatidylethanolamine (ditetradec-7-enoyl, n-C14:1) [periplasm]
   Genes: WP_028450985.1 or WP_034639666.1

80. Phosphatidylethanolamine transport via ABC system (n-C16:0, periplasm) (PE160abcpp)
   ATP [cytosol] + H2O [cytosol] + Phosphatidylethanolamine (dihexadecanoyl, n-C16:0) [cytosol] => ADP [cytosol] + H+ [cytosol] + Phosphate [cytosol] + Phosphatidylethanolamine (dihexadecanoyl, n-C16:0) [periplasm]
   Genes: WP_028450985.1 or WP_028452562.1 or WP_034639666.1

81. Phosphatidylethanolamine transport via ABC system (n-C16:1, periplasm) (PE161abcpp)
   ATP [cytosol] + H2O [cytosol] + Phosphatidylethanolamine (dihexadec-9enoyl, n-C16:1) [cytosol] => ADP [cytosol] + H+ [cytosol] + Phosphate [cytosol] + Phosphatidylethanolamine (dihexadec-9enoyl, n-C16:1) [periplasm]
   Genes: WP_028450985.1 or WP_028452562.1 or WP_034639666.1

82. Phosphatidylethanolamine transport via ABC system (n-C18:0, periplasm) (PE180abcpp)
   ATP [cytosol] + H2O [cytosol] + Phosphatidylethanolamine (dioctadecanoyl, n-C18:0) [cytosol] => ADP [cytosol] + H+ [cytosol] + Phosphate [cytosol] + Phosphatidylethanolamine (dioctadecanoyl, n-C18:0) [periplasm]
   Genes: WP_028450985.1 or WP_028452562.1 or WP_034639666.1

83. Phosphatidylethanolamine transport via ABC system (n-C18:1, periplasm) (PE181abcpp)
   ATP [cytosol] + H2O [cytosol] + Phosphatidylethanolamine (dioctadec-11-enoyl, n-C18:1) [cytosol] => ADP [cytosol] + H+ [cytosol] + Phosphate [cytosol] + Phosphatidylethanolamine (dioctadec-11-enoyl, n-C18:1) [periplasm]
   Genes: WP_028450985.1 or WP_028452562.1 or WP_034639666.1

84. Phosphatidylglycerol transport via ABC system (n-C12:0, periplasm) (PG120abcpp)
   ATP [cytosol] + H2O [cytosol] + Phosphatidylglycerol (didodecanoyl, n-C12:0) [cytosol] => ADP [cytosol] + H+ [cytosol] + Phosphate [cytosol] + Phosphatidylglycerol (didodecanoyl, n-C12:0) [periplasm]
   Genes: WP_028450985.1 or WP_034639666.1

85. Phosphatidylglycerol transport via ABC system (n-C14:0, periplasm) (PG140abcpp)
   ATP [cytosol] + H2O [cytosol] + Phosphatidylglycerol (ditetradecanoyl, n-C14:0) [cytosol] => ADP [cytosol] + H+ [cytosol] + Phosphate [cytosol] + Phosphatidylglycerol (ditetradecanoyl, n-C14:0) [periplasm]
   Genes: WP_028450985.1 or WP_034639666.1

86. Phosphatidylglycerol transport via ABC system (n-C14:1, periplasm) (PG141abcpp)
   ATP [cytosol] + H2O [cytosol] + Phosphatidylglycerol (ditetradec-7-enoyl, n-C14:1) [cytosol] => ADP [cytosol] + H+ [cytosol] + Phosphate [cytosol] + Phosphatidylglycerol (ditetradec-7-enoyl, n-C14:1) [periplasm]
   Genes: WP_028450985.1 or WP_034639666.1

87. Phosphatidylglycerol transport via ABC system (n-C16:0, periplasm) (PG160abcpp)
   ATP [cytosol] + H2O [cytosol] + Phosphatidylglycerol (dihexadecanoyl, n-C16:0) [cytosol] => ADP [cytosol] + H+ [cytosol] + Phosphate [cytosol] + Phosphatidylglycerol (dihexadecanoyl, n-C16:0) [periplasm]
   Genes: WP_028450985.1 or WP_034639666.1

88. Phosphatidylglycerol transport via ABC system (n-C16:1, periplasm) (PG161abcpp)
   ATP [cytosol] + H2O [cytosol] + Phosphatidylglycerol (dihexadec-9-enoyl, n-C16:1) [cytosol] => ADP [cytosol] + H+ [cytosol] + Phosphate [cytosol] + Phosphatidylglycerol (dihexadec-9-enoyl, n-C16:1) [periplasm]
   Genes: WP_028450985.1 or WP_034639666.1

89. Phosphatidylglycerol transport via ABC system (n-C18:0, periplasm) (PG180abcpp)
   ATP [cytosol] + H2O [cytosol] + Phosphatidylglycerol (dioctadecanoyl, n-C18:0) [cytosol] => ADP [cytosol] + H+ [cytosol] + Phosphate [cytosol] + Phosphatidylglycerol (dioctadecanoyl, n-C18:0) [periplasm]
   Genes: WP_028450985.1 or WP_034639666.1

90. Phosphatidylglycerol transport via ABC system (n-C18:1, periplasm) (PG181abcpp)
   ATP [cytosol] + H2O [cytosol] + Phosphatidylglycerol (dioctadec-11-enoyl, n-C18:1) [cytosol] => ADP [cytosol] + H+ [cytosol] + Phosphate [cytosol] + Phosphatidylglycerol (dioctadec-11-enoyl, n-C18:1) [periplasm]
   Genes: WP_028450985.1 or WP_034639666.1

91. Phosphatidylglycerophosphate transport via ABC system (n-C12:0, periplasm) (PGP120abcpp)
   ATP [cytosol] + H2O [cytosol] + Phosphatidylglycerophosphate (didodecanoyl, n-C12:0) [cytosol] => ADP [cytosol] + H+ [cytosol] + Phosphate [cytosol] + Phosphatidylglycerophosphate (didodecanoyl, n-C12:0) [periplasm]
   Genes: WP_028450985.1 or WP_028452562.1 or WP_034639666.1

92. Phosphatidylglycerophosphate transport via ABC system (n-C14:0, periplasm) (PGP140abcpp)
   ATP [cytosol] + H2O [cytosol] + Phosphatidylglycerophosphate (ditetradecanoyl, n-C14:0) [cytosol] => ADP [cytosol] + H+ [cytosol] + Phosphate [cytosol] + Phosphatidylglycerophosphate (ditetradecanoyl, n-C14:0) [periplasm]
   Genes: WP_028450985.1 or WP_034639666.1

93. Phosphatidylglycerophosphate transport via ABC system (n-C14:1, periplasm) (PGP141abcpp)
   ATP [cytosol] + H2O [cytosol] + Phosphatidylglycerophosphate (ditetradec-7-enoyl, n-C14:1) [cytosol] => ADP [cytosol] + H+ [cytosol] + Phosphate [cytosol] + Phosphatidylglycerophosphate (ditetradec-7-enoyl, n-C14:1) [periplasm]
   Genes: WP_028450985.1 or WP_034639666.1

94. Phosphatidylglycerophosphate transport via ABC system (n-C16:0, periplasm) (PGP160abcpp)
   ATP [cytosol] + H2O [cytosol] + Phosphatidylglycerophosphate (dihexadecanoyl, n-C16:0) [cytosol] => ADP [cytosol] + H+ [cytosol] + Phosphate [cytosol] + Phosphatidylglycerophosphate (dihexadecanoyl, n-C16:0) [periplasm]
   Genes: WP_028450985.1 or WP_028452562.1 or WP_034639666.1

95. Phosphatidylglycerophosphate transport via ABC system (n-C16:1, periplasm) (PGP161abcpp)
   ATP [cytosol] + H2O [cytosol] + Phosphatidylglycerophosphate (dihexadec-9-enoyl, n-C16:1) [cytosol] => ADP [cytosol] + H+ [cytosol] + Phosphate [cytosol] + Phosphatidylglycerophosphate (dihexadec-9-enoyl, n-C16:1) [periplasm]
   Genes: WP_028450985.1 or WP_028452562.1 or WP_034639666.1

96. Phosphatidylglycerophosphate transport via ABC system (n-C18:0, periplasm) (PGP180abcpp)
   ATP [cytosol] + H2O [cytosol] + Phosphatidylglycerophosphate (dioctadecanoyl, n-C18:0) [cytosol] => ADP [cytosol] + H+ [cytosol] + Phosphate [cytosol] + Phosphatidylglycerophosphate (dioctadecanoyl, n-C18:0) [periplasm]
   Genes: WP_028450985.1 or WP_028452562.1 or WP_034639666.1

97. Phosphatidylglycerophosphate transport via ABC system (n-C18:1, periplasm) (PGP181abcpp)
   ATP [cytosol] + H2O [cytosol] + Phosphatidylglycerophosphate (dioctadec-11-enoyl, n-C18:1) [cytosol] => ADP [cytosol] + H+ [cytosol] + Phosphate [cytosol] + Phosphatidylglycerophosphate (dioctadec-11-enoyl, n-C18:1) [periplasm]
   Genes: WP_028450985.1 or WP_028452562.1 or WP_034639666.1

98. Protoheme transport via ABC system (periplasm) (PHEMEabcpp), EC 3.6.3.41
   ATP [cytosol] + H2O [cytosol] + Protoheme [cytosol] => ADP [cytosol] + H+ [cytosol] + Phosphate [cytosol] + Protoheme [periplasm]
   Genes: WP_028453175.1 and WP_028453225.1 and WP_028453226.1

99. H+/Propionate symporter (periplasm) (PPAt2pp)
   H+ [periplasm] + Propionate (n-C3:0) [periplasm] => H+ [cytosol] + Propionate (n-C3:0) [cytosol]

100. L-Prolinylglycine (Pro-Gly) transport via ABC system (periplasm) (PROGLYabcpp)
   ATP [cytosol] + H2O [cytosol] + L-Prolinylglycine [periplasm] => ADP [cytosol] + H+ [cytosol] + Phosphate [cytosol] + L-Prolinylglycine [cytosol]
   Genes: WP_028452412.1 and WP_028452413.1 and WP_028452414.1 and WP_028452415.1 and WP_051279170.1

101. L-proline reversible transport via proton symport (periplasm) (PROt2rpp)
   H+ [periplasm] + L-Proline [periplasm] <=> H+ [cytosol] + L-Proline [cytosol]
   Genes: WP_028451739.1

102. Putrescine transport via ABC system (periplasm) (PTRCabcpp), EC 3.6.3.31
   ATP [cytosol] + H2O [cytosol] + Putrescine [periplasm] => ADP [cytosol] + H+ [cytosol] + Phosphate [cytosol] + Putrescine [cytosol]
   Genes: WP_028452454.1 or (WP_028452454.1 and WP_028452455.1 and WP_028453507.1 and WP_034641813.1) or (WP_028452455.1 and WP_028453507.1 and WP_028453508.1 and WP_034641813.1)

103. Putrescine/ornithine antiporter (periplasm) (PTRCORNt7pp)
   Ornithine [cytosol] + Putrescine [periplasm] <=> Putrescine [cytosol] + Ornithine [periplasm]

104. L-serine reversible transport via proton symport (periplasm) (SERt2rpp)
   H+ [periplasm] + L-Serine [periplasm] <=> H+ [cytosol] + L-Serine [cytosol]
   Genes: WP_051278993.1

105. L-serine via sodium symport (periplasm) (SERt4pp)
   Sodium [periplasm] + L-Serine [periplasm] => Sodium [cytosol] + L-Serine [cytosol]
   Genes: WP_034639486.1

106. Sulfite transport via ABC system (periplasm) (SO3abcpp)
   ATP [cytosol] + H2O [cytosol] + Sulfite [periplasm] => ADP [cytosol] + H+ [cytosol] + Phosphate [cytosol] + Sulfite [cytosol]
   Genes: WP_028452681.1 and WP_028452682.1 and WP_028452683.1 and WP_028452686.1

107. Arginine/agmatine antiport (periplasm) (ARGAGMt7pp)
   Agmatine [cytosol] + L-Arginine [periplasm] <=> L-Arginine [cytosol] + Agmatine [periplasm]

108. L-arginine transport out via proton antiport (cytoplasm to periplasm) (ARGt3pp)
   L-Arginine [cytosol] + H+ [periplasm] => H+ [cytosol] + L-Arginine [periplasm]
   Genes: WP_028451275.1

109. D-carnitine outward transport (H+ antiport) (CRNDt2rpp)
   D-Carnitine [periplasm] + H+ [periplasm] <=> D-Carnitine [cytosol] + H+ [cytosol]
   Genes: WP_028451739.1

110. L-carnitine/D-carnitine antiporter (periplasm) (CRNt8pp)
   D-Carnitine [cytosol] + L-Carnitine [periplasm] => L-Carnitine [cytosol] + D-Carnitine [periplasm]

111. L-cysteine uptake via ABC system (periplasm) (CYSabcpp), EC 3.6.3.21
   ATP [cytosol] + H2O [cytosol] + L-Cysteine [periplasm] => ADP [cytosol] + L-Cysteine [cytosol] + H+ [cytosol] + Phosphate [cytosol]

112. L-cysteine export via facilitated transport (CYStpp)
   L-Cysteine [cytosol] => L-Cysteine [periplasm]
   Genes: WP_028451445.1 or WP_028453672.1

113. Lactose transport via proton aniport (periplasm) (LCTSt3ipp)
   Lactose [cytosol] + H+ [periplasm] => H+ [cytosol] + Lactose [periplasm]
   Genes: WP_034639955.1

114. Lactose transport via proton symport (periplasm) (LCTStpp)
   H+ [periplasm] + Lactose [periplasm] <=> H+ [cytosol] + Lactose [cytosol]

115. L-lysine transport in via proton symport (periplasm) (LYSt2pp)
   H+ [periplasm] + L-Lysine [periplasm] => H+ [cytosol] + L-Lysine [cytosol]
   Genes: WP_028451425.1

116. L-lysine transport out via proton antiport (cytoplasm to periplasm) (LYSt3pp)
   L-Lysine [cytosol] + H+ [periplasm] => H+ [cytosol] + L-Lysine [periplasm]
   Genes: WP_028451275.1 or WP_028453094.1

117. Spermidine transport via ABC system (periplasm) (SPMDabcpp), EC 3.6.3.31
   ATP [cytosol] + H2O [cytosol] + Spermidine [periplasm] => ADP [cytosol] + H+ [cytosol] + Phosphate [cytosol] + Spermidine [cytosol]
   Genes: (WP_028452454.1 and WP_028452455.1 and WP_028453507.1 and WP_034641813.1) or (WP_028452455.1 and WP_028453507.1 and WP_028453508.1 and WP_034641813.1)

118. Spermidine transport out via proton antiport (periplasm) (SPMDt3pp)
   Spermidine [cytosol] + H+ [periplasm] => H+ [cytosol] + Spermidine [periplasm]
   Genes: (WP_000679427.1 and WP_028452478.1) or (WP_000679427.1 and WP_034641942.1)

119. L-threonine efflux transport via proton antiport (periplasm) (THRt2pp)
   L-Threonine [cytosol] + H+ [periplasm] => H+ [cytosol] + L-Threonine [periplasm]
   Genes: WP_028452200.1

120. L-threonine  via sodium symport (periplasm) (THRt4pp)
   Sodium [periplasm] + L-Threonine [periplasm] => Sodium [cytosol] + L-Threonine [cytosol]
   Genes: WP_034639486.1